glycerol degradation I in Hypericibacter adhaerens
Subsystem of Hypericibacter-adhaerens (paromita98/RECONSTRUCTION-OF-GENOME-SCALE-METABOLIC-MODEL), a genome-scale metabolic model of Hypericibacter adhaerens. It holds 8 reactions and 3 genes.

1. ATP:glycerol 3-phosphotransferase (rxn00615_c0), EC 2.7.1.30
   ATP + Glycerol -> H+ + ADP + Glycerol-3-phosphate  (cytosol)
   Genes: NZ_CP042582_1_3275780_3274314 or NZ_CP042582_1_4615276_4613804
   KEGG R00847; MetaNetX MNXR100348

2. glycerol-3-phosphate dehydrogenase (menaquinone 7) (rxn05739_c0), EC 1.1.5.3
   Glycerol-3-phosphate + Menaquinone 7 -> Glycerone-phosphate + mql7  (cytosol)
   Genes: NZ_CP042582_1_4623263_4621779

3. sn-glycerol 3-phosphate:ubiquinone-8 oxidoreductase (rxn08556_c0), EC 1.1.5.3
   Glycerol-3-phosphate + Ubiquinone-8 -> Glycerone-phosphate + Ubiquinol-8  (cytosol)
   Genes: NZ_CP042582_1_4623263_4621779

4. glycerol-3-phosphate dehydrogenase (menaquinone-8) (rxn08557_c0), EC 1.1.5.3
   Glycerol-3-phosphate + Menaquinone 8 -> Glycerone-phosphate + Menaquinol 8  (cytosol)
   Genes: NZ_CP042582_1_4623263_4621779

5. anaerobic glycerol-3-phosphate dehydrogenase (rxn08558_c0), EC 1.1.5.3
   Glycerol-3-phosphate + 2-Demethylmenaquinone 8 -> Glycerone-phosphate + 2-Demethylmenaquinol 8  (cytosol)
   Genes: NZ_CP042582_1_4623263_4621779

6. glycerol-3-phosphate dehydrogenase (methylmenaquinone 7) (rxn13709_c0), EC 1.1.5.3
   Glycerol-3-phosphate + methylmenaquinone 7 -> Glycerone-phosphate + methymenaquinol 7  (cytosol)
   Genes: NZ_CP042582_1_4623263_4621779

7. sn-glycerol 3-phosphate:ubiquinone oxidoreductase (rxn14017_c0), EC 1.1.5.3
   Glycerol-3-phosphate + Q -> Glycerone-phosphate + QH2  (cytosol)
   Genes: NZ_CP042582_1_4623263_4621779

8. sn-glycerol 3-phosphate:quinone oxidoreductase (rxn14229_c0), EC 1.1.5.3
   Glycerol-3-phosphate + Chinone -> Glycerone-phosphate + Quinol  (cytosol)
   Genes: NZ_CP042582_1_4623263_4621779